Organism: Acinetobacter halotolerans. Proteins placed by automatic annotation (unreviewed entries).

Sub-pathway: malonyl-CoA from acetyl-CoA
Step 1 of 1: biotin carboxylase (EC 6.3.4.14). Genes: accC (EXE30_04580, A0A4Q6XAI2)
  N(6)-biotinyl-L-lysyl-[protein] + hydrogencarbonate + ATP = N(6)-carboxybiotinyl-L-lysyl-[protein] + ADP + phosphate + H(+) [RHEA:13501]
Step 1 of 1: acetyl-CoA carboxytransferase (EC 2.1.3.15). Genes: accA (EXE30_13180, A0A4Q6X6U4), accD (EXE30_12335, A0A4V2DAS0)
  N(6)-carboxybiotinyl-L-lysyl-[protein] + acetyl-CoA = N(6)-biotinyl-L-lysyl-[protein] + malonyl-CoA [RHEA:54728]

Pathway: malonyl-CoA biosynthesis (lipid metabolism) in Acinetobacter halotolerans.
